Organism: Streptomyces candidus. Proteins placed by automatic annotation (unreviewed entries).

Sub-pathway: succinyl-CoA from propanoyl-CoA
Step 3 of 3: methylmalonyl-CoA mutase (EC 5.4.99.2). Genes: HNQ79_004405 (A0A7X0HHT2)
  (R)-methylmalonyl-CoA = succinyl-CoA [RHEA:22888]

Pathway: propanoyl-CoA degradation (metabolic intermediate metabolism) in Streptomyces candidus.
